5-methoxycarbonylmethyl-2-thiouridine-tRNA biosynthesis in Pseudo-nitzschia multistriata

Class: tRNA modification. Proteins placed by automatic annotation (unreviewed entries).

Member: tRNA carboxymethyluridine synthase (EC 2.3.1.311). Genes: PSNMU_V1.4_AUG-EV-PASAV3_0027300 (A0A448Z1Q6)
  uridine(34) in tRNA + acetyl-CoA + S-adenosyl-L-methionine + H2O = 5-(carboxymethyl)uridine(34) in tRNA + 5'-deoxyadenosine + L-methionine + CoA + 2 H(+) [RHEA:61020]
Other members. Genes: PSNMU_V1.4_AUG-EV-PASAV3_0047990 (A0A448Z7G5), PSNMU_V1.4_AUG-EV-PASAV3_0049630 (A0A448Z807), PSNMU_V1.4_AUG-EV-PASAV3_0122700 (A0A448ZSU7)
